MapMan bin: Protein translocation > peroxisome > PEX19 insertion system > PEX3-recruiting component PEX16
Species: Vaccinium macrocarpon
Database: MapMan bin assignment (PLAZA 5.0)
Identifier: 23.4.2.3
Parent bin: Protein translocation > peroxisome > PEX19 insertion system

Genes assigned to this bin (1):
- vmacro13348
